Oxidative phosphorylation in Oxyruncus cristatus

Class: Energy metabolism. Proteins placed by automatic annotation (unreviewed entries).

Other members. Genes: Cox7c (OXYCRI_R04441, A0A7L0Z932), Cox5a (OXYCRI_R06229, A0A7L0ZAI7), Cox6a1 (OXYCRI_R08876, A0A7L0ZU47), Cox7b (OXYCRI_R10868, A0A7L0ZZN9), Cox4i1 (OXYCRI_R03659, A0A7L1A103)
